Glycosphingolipid biosynthesis - globo and isoglobo series - Arachis duranensis
KEGG pathway adu00603
Organism: Arachis duranensis (Eukaryotes > Plants > Eudicots > Pea family)
The steps and any description are KEGG's general ones. This genome's genes are matched to them by orthology.
Only part of this genome's gene assignments is listed here.
Class: Metabolism > Glycan biosynthesis and metabolism

Reactions:
  Lactosylceramide => Globotriaosylceramide. UDP-D-galactose + Lactosylceramide <=> UDP + Globotriaosylceramide (R05960, EC 2.4.1.228). Catalysed by lactosylceramide 4-alpha-galactosyltransferase: 107468484, 107475176, 107484863, 107484864, 107484865, 107484866, 107484867, 107484868.
  Globotriaosylceramide => Lactosylceramide. H2O + Globotriaosylceramide <=> D-Galactose + Lactosylceramide (R05961, EC 3.2.1.22). Catalysed by alpha-galactosidase: 107469281, 107470214, 107485338, 107489861.
  Globoside => Globotriaosylceramide. H2O + Globoside <=> N-Acetyl-D-galactosamine + Globotriaosylceramide (R05963, EC 3.2.1.52). Catalysed by hexosaminidase: 107458886, 107467662, 107486417.
  Globoside => IV4-alpha-Gal-Gb4Cer. UDP-D-galactose + Globoside <=> UDP + IV4-alpha-Gal-Gb4Cer (R11376, EC 2.4.1.228). Catalysed by lactosylceramide 4-alpha-galactosyltransferase: 107468484, 107475176, 107484863, 107484864, 107484865, 107484866, 107484867, 107484868.
  NORint => NOR2 antigen. UDP-D-galactose + NORint <=> UDP + NOR2 antigen (R11377, EC 2.4.1.228). Catalysed by lactosylceramide 4-alpha-galactosyltransferase: 107468484, 107475176, 107484863, 107484864, 107484865, 107484866, 107484867, 107484868.
